MapMan bin: RNA biosynthesis > DNA-dependent RNA polymerase complexes > RNA polymerase I complex > subunit NRPA7
Species: Cucumis sativus
Database: MapMan bin assignment (MapMan store resource 536)
Identifier: 15.1.1.5
Parent bin: RNA biosynthesis > DNA-dependent RNA polymerase complexes > RNA polymerase I complex

Genes assigned to this bin (1):
- csav3_3g045700
